CRISPR-Cas system in Pectobacterium parmentieri SCC3193

Genome GCF_000260925.1 (Gammaproteobacteria); 11 of 46 orthologous groups present.

- Cas3, CRISPR-Cas type I system-associated endonuclease/helicase Cas3 (COG1203): W5S_RS02045 (WP_014698574.1, 907 aa)
- Cas1, CRISPR-Cas system-associated integrase Cas1 (COG1518): W5S_RS02080 (WP_012822191.1, 305 aa), W5S_RS18410 (WP_014701309.1, 326 aa)
- Csa3, CRISPR-associated protein Csa3, CARF domain (COG3415): W5S_RS01925 (WP_014698559.1, 345 aa)
- Cas3f, CRISPR-Cas type I-F system-associated endonuclease/helicase Cas3f, fused to Cas2 domain (COG5932): W5S_RS18405 (WP_014701308.1, 1098 aa)
- Cas5f, CRISPR-Cas system type I-F effector complex subunit Cas5f/Csy2,  RAMP superfamily (COG5933): W5S_RS18395 (WP_014701306.1, 310 aa)
- Cas6e, CRISPR-Cas system endoribonuclease Cas6e, RAMP superfamily (COG5934): W5S_RS02065 (WP_012822188.1, 355 aa)
- Cas6f, CRISPR-Cas system endoribonuclease Cas6f/Csy4, RAMP superfamily (COG5935): W5S_RS18385 (WP_014701304.1, 184 aa)
- Cas7f, CRISPR-Cas system type I-F effector complex subunit Cas7f/Csy3,  RAMP superfamily (COG5936): W5S_RS18390 (WP_014701305.1, 337 aa)
- Cas8e, CRISPR-Cas system type I-E effector complex large subunit Cas8e (COG5942): W5S_RS02055 (WP_014698576.1, 522 aa)
- Cas8f, CRISPR-Cas system type I-F effector complex large subunit Cas8f (COG5943): W5S_RS18400 (WP_014701307.1, 444 aa)
- Cse2gr11, CRISPR-Cas system type I-E effector complex small subunit Cse2 (COG5949): W5S_RS02060 (WP_014698578.1, 160 aa)
Not found in this genome: Csm5 (COG1332), Cmr4 (COG1336), Csm3 (COG1337), Cas2 (COG1343), Cas10 (COG1353), Cmr1 (COG1367), Csm2 (COG1421), Cas4 (COG1468), Csx1 (COG1517), Csm4 (COG1567), Cas6 (COG1583), Cmr6 (COG1604), Cas5 (COG1688), Cmr3 (COG1769), Cas7 (COG1857), Cas3 (COG2254), Cmr5 (COG3337), Cas9 (COG3513), Cas7 (COG3649), Csm6 (COG4006), Cas4 (COG4343), Cas6a (COG5551), Cas10d (COG5930), Cas12a (COG5931), Cas8a4 (COG5937), Cas8b1 (COG5938), Cas8b2 (COG5939), Cas8b3 (COG5940), Cas8c (COG5941), Cas8g1 (COG5944), Csb1gr7 (COG5945), Csb5gr5 (COG5946), Csc1gr5 (COG5947), Csc2gr7 (COG5948), Csx10gr5 (COG5950)
